Cytoskeleton organisation > microfilament network > actin polymerisation > actin capping protein heterodimer
Prasinoderma coloniale, MapMan bin assignment (PLAZA 5.0)

Identifier: 20.2.2.7
Parent bin: Cytoskeleton organisation > microfilament network > actin polymerisation
Child terms with annotated genes: Cytoskeleton organisation > microfilament network > actin polymerisation > actin capping protein heterodimer > component beta (1)

Cytoskeleton organisation > microfilament network > actin polymerisation > actin capping protein heterodimer > component beta (1):
PRCOL_00004850
